A KEGG organism pathway
Organism: Pyrobaculum aerophilum (Prokaryotes > Archaea > Thermoproteota > Pyrobaculum)
Genes are placed on KEGG's reference pathway by orthology. The organism may not use every step.

Genes:
* PAE0665: DNA-directed RNA polymerase subunit [K13798; EC 2.7.7.6]
* PAE0666: DNA-directed RNA polymerase subunit A' (rpoA1) [K03041; EC 2.7.7.6]
* PAE0667: DNA-directed RNA polymerase subunit A'' (rpoA2) [K03042; EC 2.7.7.6]
* PAE0671: DNA-directed RNA polymerase subunit [K03047; EC 2.7.7.6]
* (rpoD): DNA-directed RNA polymerase subunit D [K03047; EC 2.7.7.6]
* [EC:2.7.7.6]
* PAE1978: DNA-directed RNA polymerase subunit L (rpoL) [K03056; EC 2.7.7.6]
* PAE3562: DNA-directed RNA polymerase subunit E' (rpoE1) [K03049; EC 2.7.7.6]
* PAE3335: conserved hypothetical protein [K03051; EC 2.7.7.6]
* PAE0664: DNA-directed RNA polymerase subunit H (rpoH) [K03053; EC 2.7.7.6]
* PAE3271: DNA-directed RNA polymerase subunit [K03055; EC 2.7.7.6]
* PAE0675a: DNA-directed RNA polymerase subunit N (rpoN) [K03058; EC 2.7.7.6]
* PAE2258: DNA-directed RNA polymerase subunit [K03059; EC 2.7.7.6]

This pathway is RNA polymerase - Pyrobaculum aerophilum.
KEGG pathway pai03020
Class: Genetic Information Processing > Transcription
